Nutrient uptake > phosphorus assimilation > phosphate homeostasis > E3 ubiquitin ligase (NLA)
Glycine max, MapMan bin assignment (PLAZA 5.0)

Identifier: 25.3.3.2
Parent bin: Nutrient uptake > phosphorus assimilation > phosphate homeostasis

Genes assigned to this bin (4):
LOC100781704, LOC100803060, LOC100787904, LOC100797432
